plastoquinol-9 biosynthesis I

Organism: Panicum hallii
Source: PhalliiCyc enzyme list, placed on PMN pathways by enzyme name (computationally predicted pathway/genome database)

Identifier: PWY-1581
Synonyms: plastoquinone biosynthesis I; plastoquinone-9 biosynthesis I; plastoquinol biosynthesis I
Pathway class: Plastoquinol Biosynthesis
Part of: superpathway of plastoquinol biosynthesis
Evidence in the reference record: computational, experimental
References: PMID 11959123, 20400515

Summary (from the reference record of this pathway):
Plastoquinone, like ubiquinone, is a benzoquinone electron carrier. Plastoquinone is a member of the photosynthetic electron transport chain and is also a cofactor involved in the desaturation of phytoene in the synthesis of carotenoid, a photosynthetic pigment. It is found in higher plants, cyanobacteria and red, brown and green algae. Plastoquinone was isolated originally in in 1946 from alfalfa, but was not identified at the time. It was rediscovered in 1959 and its structure described in the same year (see [PMID 7022156]). The pathway for the biosynthesis of plastoquinone in plants starts with 3-(4-hydroxyphenyl)pyruvate, which is converted to homogentisate. homogentisate is a branching point in the formation of plastoquinones and tocopherols. The committed step in plastoquinone biosynthesis is condensation of homogentisate and all-trans-nonaprenyl diphosphate, which is catalyzed by homogentisate solanyltransferase. A different enzyme (homogentisate phytyltransferase) catalyzes the condensation of homogentisate with phytyl diphosphate, the committed step for biosynthesis of tocopherols (see vitamin E biosynthesis (tocopherols)). There is some indication that the pathway for plastoquinone biosynthesis in cyanobacteria may be different than that of plants. Inactivation of the cyanobacterial MONOMER-13901, which catalyzes the conversion of 3-(4-hydroxyphenyl)pyruvate to homogentisate, while abolishing tocopherol biosynthesis, had no effect on the synthesis of plastoquinone [PMID 12123828]. This finding suggests that plastoquinone may be synthesized in cyanobacteria by a different pathway. However, such an alternative pathway has not been described.

Steps:
1. 3-(4-hydroxyphenyl)pyruvate + dioxygen => CO2 + homogentisate (EC 1.13.11.27; 4-HYDROXYPHENYLPYRUVATE-DIOXYGENASE-RXN)
   enzyme: 4-hydroxyphenylpyruvate dioxygenase, encoded by Pahal.1G049400
2. all-trans-nonaprenyl diphosphate + homogentisate + H+ => 2-methyl-6-all-trans-nonaprenyl-1,4-benzoquinol + CO2 + diphosphate (EC 2.5.1.117; RXN-2761)
   enzyme: homogentisate solanyltransferase, encoded by Pahal.1G298900, Pahal.6G095400, Pahal.2G423800
3. S-adenosyl-L-methionine + 2-methyl-6-all-trans-nonaprenyl-1,4-benzoquinol => plastoquinol-9 + S-adenosyl-L-homocysteine + H+ (EC 2.1.1.295; RXN-2762)
   enzyme: 2-methyl-6-solanyl-1,4-benzoquinone methyltransferase, encoded by Pahal.5G202100, Pahal.3G498500

Genes (6): Pahal.1G049400, Pahal.1G298900, Pahal.6G095400, Pahal.2G423800, Pahal.5G202100, Pahal.3G498500
